Organism: Triticum dicoccoides
Source: MapMan bin assignment (PLAZA 5.0)

Genes assigned to this bin (2):
- LOC119267091 (galactinol--sucrose galactosyltransferase-like)
- LOC119274924 (galactinol--sucrose galactosyltransferase-like)

MapMan bin: Carbohydrate metabolism > oligosaccharide metabolism > raffinose synthase
Identifier: 3.4.2
Parent bin: Carbohydrate metabolism > oligosaccharide metabolism
